Pyridoxal 5'-phosphate salvage in Xanthomonas hyacinthi

Class: Cofactor metabolism. Proteins placed by automatic annotation (unreviewed entries).

Sub-pathway: pyridoxal 5'-phosphate from pyridoxine 5'-phosphate
Step 1 of 1: pyridoxal 5'-phosphate synthase (EC 1.4.3.5). Genes: pdxH (XhyaCFBP1156_00095, A0A2S7F2F6)
  pyridoxine 5'-phosphate + O2 = pyridoxal 5'-phosphate + H2O2 [RHEA:15149]
  pyridoxamine 5'-phosphate + O2 + H2O = pyridoxal 5'-phosphate + H2O2 + NH4(+) [RHEA:15817]
